Solute transport > primary active transport > ABC superfamily > ABC2 family
Cucumis sativus, MapMan bin assignment (MapMan store resource 536)

Identifier: 24.1.3.2
Parent bin: Solute transport > primary active transport > ABC superfamily
Child terms with annotated genes: Solute transport > primary active transport > ABC superfamily > ABC2 family > subfamily ABCA transporter (4); Solute transport > primary active transport > ABC superfamily > ABC2 family > subfamily ABCG transporter (42)

Solute transport > primary active transport > ABC superfamily > ABC2 family > subfamily ABCA transporter (4):
- csav3_1g002200
- csav3_1g002210
- csav3_1g007850
- csav3_4g011860

Solute transport > primary active transport > ABC superfamily > ABC2 family > subfamily ABCG transporter (42):
- csav3_6g039210
- csav3_6g032430
- csav3_2g019440
- csav3_7g024140
- csav3_5g034920
- csav3_5g026120
- csav3_4g007870
- csav3_5g013090
- csav3_6g016230
- csav3_4g007160
- csav3_6g039200
- csav3_3g006130
- csav3_6g014800
- csav3_3g026680
- csav3_6g038990
- csav3_2g002520
- csav3_3g023620
- csav3_2g036190
- csav3_1g007700
- csav3_1g031030
- csav3_3g039430
- csav3_1g013390
- csav3_3g037020
- csav3_3g004300
- csav3_3g038310
- csav3_7g024720
- csav3_3g037000
- csav3_1g013750
- csav3_7g024170
- csav3_6g040470
- csav3_3g006140
- csav3_4g007770
- csav3_3g037060
- csav3_6g039780
- csav3_2g011990
- csav3_7g032840
- csav3_3g039440
- csav3_4g007990
- csav3_3g035230
- csav3_3g017610
- csav3_6g036590
- csav3_2g031730
